Tetrahydrofolate biosynthesis in Hungatella effluvii

Class: Cofactor biosynthesis. Proteins placed by automatic annotation (unreviewed entries).

Sub-pathway: 5,6,7,8-tetrahydrofolate from 7,8-dihydrofolate
Step 1 of 1: dihydrofolate reductase (EC 1.5.1.3). Genes: DFR60_103359 (A0A2V3Y998)
  (6S)-5,6,7,8-tetrahydrofolate + NADP(+) = 7,8-dihydrofolate + NADPH + H(+) [RHEA:15009]

Not placed at a step:
Other members. Genes: DFR60_103357 (A0A2V3YDL7)
